L-histidine degradation into L-glutamate in Prauserella sediminis

Class: Amino-acid degradation. Proteins placed by automatic annotation (unreviewed entries).

Sub-pathway: N-formimidoyl-L-glutamate from L-histidine
Step 1 of 3: histidine ammonia-lyase (EC 4.3.1.3). Genes: FB384_000583 (A0A839XIU6)
  L-histidine = trans-urocanate + NH4(+) [RHEA:21232]
Step 2 of 3: urocanate hydratase (EC 4.2.1.49). Genes: hutU (FB384_000582, A0A839XLR2)
  4-imidazolone-5-propanoate = trans-urocanate + H2O [RHEA:13101]
Step 3 of 3: imidazolonepropionase (EC 3.5.2.7). Genes: hutI (FB384_000579, A0A839XP19)
  4-imidazolone-5-propanoate + H2O = N-formimidoyl-L-glutamate [RHEA:23660]
